# Scf00634.g20298 targets

Organism: Utricularia gibba
Source: PlantRegMap
Method: promoter motif matches that lie in conserved elements or pass the FunTFBS conservation filter

Targets with a functional binding site (FunTFBS) (3):
Scf00021.g2921 Scf00031.g3922 Scf00025.g3328

Targets with a motif in a conserved element (18):
Scf00126.g9732, Scf00706.g21005, Scf01170.g24029, Scf00001.g117, Scf00092.g8055, Scf00160.g11052, Scf00137.g10156, Scf00029.g3714, Scf00126.g9716, Scf00452.g17908, Scf00632.g20272, Scf00130.g9918, Scf00019.g2704, Scf00115.g9225, Scf00107.g8812, Scf01178.g24062, Scf00201.g12357, Scf00412.g17225
